UDP-N-acetyl-alpha-D-glucosamine biosynthesis in Molossus molossus

Class: Nucleotide-sugar biosynthesis. Proteins placed by automatic annotation (unreviewed entries).

Sub-pathway: N-acetyl-alpha-D-glucosamine 1-phosphate from alpha-D-glucosamine 6-phosphate (route I)
Step 1 of 2: glucosamine-phosphate N-acetyltransferase (EC 2.3.1.4). Genes: HJG59_005782 (A0A7J8JTP7)
  D-glucosamine 6-phosphate + acetyl-CoA = N-acetyl-D-glucosamine 6-phosphate + CoA + H(+) [RHEA:10292]
Step 2 of 2: phosphoacetylglucosamine mutase (EC 5.4.2.3). Genes: HJG59_014121 (A0A7J8GRU2)
  N-acetyl-alpha-D-glucosamine 1-phosphate = N-acetyl-D-glucosamine 6-phosphate [RHEA:23804]

Sub-pathway: alpha-D-glucosamine 6-phosphate from D-fructose 6-phosphate
Step 1 of 1: glucosamine-6-phosphate deaminase (EC 3.5.99.6). Genes: HJG59_005780 (A0A7J8I6I7), HJG59_005781 (A0A7J8JTW4)
  alpha-D-glucosamine 6-phosphate + H2O = beta-D-fructose 6-phosphate + NH4(+) [RHEA:12172]
Step 1 of 1: glutamine--fructose-6-phosphate transaminase (isomerizing) (EC 2.6.1.16). Genes: HJG59_005592 (A0A7J8E1L6), HJG59_005593 (A0A7J8I684)
  D-fructose 6-phosphate + L-glutamine = D-glucosamine 6-phosphate + L-glutamate [RHEA:13237]
